Organism: Amborella trichopoda
Source: MapMan bin assignment (PLAZA 5.0)

Genes assigned to this bin (1):
- ATR1125G096

MapMan bin: Amino acid metabolism > biosynthesis > glutamate family > histidine > phosphoribosyl-formimino-AICAR-phosphate isomerase
Identifier: 4.1.1.2.4
Parent bin: Amino acid metabolism > biosynthesis > glutamate family > histidine
